Disease: Selective Tooth Agenesis 8
Species: Mus musculus
Database: Rat Genome Database disease ontology annotations
Identifier: DOID:9001843
Synonyms: STHAG8
Parent terms: is a tooth agenesis
Evidence codes: ISO sequence orthology

Genes annotated directly (1):
- Wnt10b (WNT family member 10B): ISO from OMIM; ISO from ClinVar PMID:25741868
